One subsystem of Path2Models BMID000000142775, a genome-scale metabolic model of Phaeobacter gallaeciensis (strain ATCC 700781 / DSM 17395 / CIP 105210 / NBRC 16654 / BS107): 28 reactions and 32 genes.
The model assigns no subsystems; reactions are grouped by the KEGG pathway of their KEGG reaction, so a group may be only a fragment of its pathway. Arrows are two-way because the pipeline did not curate directions.

reaction | equation | compartment | EC | gene rule | PMID
5-phosphoribosylamine:diphosphate phospho-alpha-D-ribosyltransferase (glutamate-amidating) | H2O + L-glutamine zwitterion + 5-phosphoribosyl diphosphate ⇌ diphosphate(3-) + 5-phosphonato-D-ribosylaminium(1-) + L-glutamate | intracellular | 2.4.2.14 | PGA1_c10810 | -
hydrogen-carbonate:L-glutamine amido-ligase (ADP-forming, carbamate-phosphorylating) | H2O + 2 ATP + L-glutamine zwitterion + bicarbonate ⇌ 2 H(+) + carbamoyl phosphate(2-) + 2 ADP + L-glutamate + phosphate | intracellular | 6.3.5.5 | PGA1_c06670 or PGA1_c24560 | -
carbamoyl-phosphate:L-aspartate carbamoyltransferase | H(+) + N-carbamoyl-L-aspartate(2-) + phosphate ⇌ carbamoyl phosphate(2-) + L-aspartate(1-) | intracellular | 2.1.3.2 | PGA1_c03060 | -
IMP:L-aspartate ligase (GDP-forming) | H(+) + IMP(2-) + L-aspartate(1-) + GTP ⇌ 2 H(+) + GDP(2-) + N(6)-(1,2-dicarboxylatoethyl)-AMP(4-) + phosphate | intracellular | 6.3.4.4 | PGA1_c23820 | -
N6-(1,2-dicarboxyethyl)AMP AMP-lyase (fumarate-forming) | AMP + fumarate(2-) ⇌ N(6)-(1,2-dicarboxylatoethyl)-AMP(4-) | intracellular | 4.3.2.2 | PGA1_c18780 | -
aspartate racemase | D-aspartate(1-) ⇌ L-aspartate(1-) | intracellular | 5.1.1.13 | PGA1_c25500 or PGA1_c33730 | -
L-Aspartic acid:oxygen oxidoreductase (deaminating) | H2O + dioxygen + L-aspartate(1-) ⇌ NH4(+) + hydrogen peroxide + oxaloacetate | intracellular | 1.4.3.15, 1.4.3.16, 1.4.3.2 | PGA1_c27800 | -
L-Alanine:NAD+ oxidoreductase (deaminating) | H2O + L-alanine zwitterion + NAD(+) ⇌ H(+) + NADH(2-) + NH4(+) + pyruvate | intracellular | 1.4.1.1 | PGA1_c30420 or PGA1_c23940 | -
Succinate-semialdehyde:NAD+ oxidoreductase | 2 H(+) + NADH(2-) + succinate(2-) ⇌ 4-oxobutanoate + H2O + NAD(+) | intracellular | 1.2.1.16, 1.2.1.24 | PGA1_262p00540 or PGA1_c23170 or PGA1_c29650 | -
L-glutamate:NAD+ oxidoreductase (transaminating) | H(+) + NADH(2-) + 2-oxoglutarate + L-glutamine zwitterion ⇌ NAD(+) + 2 L-glutamate | intracellular | 1.4.1.14 | PGA1_c12810 or PGA1_c36090 or PGA1_c36100 or PGA1_c08740 or PGA1_c21250 | -
L-Aspartate:2-oxoglutarate aminotransferase | oxaloacetate + L-glutamate ⇌ 2-oxoglutarate + L-aspartate(1-) | intracellular | 2.6.1.1 | PGA1_c21250 | -
L-Glutamate:NADP+ oxidoreductase (transaminating) | H(+) + 2-oxoglutarate + L-glutamine zwitterion + NADPH ⇌ NADP(+) + 2 L-glutamate | intracellular | 1.4.1.13 | PGA1_c12810 or PGA1_c36090 or PGA1_c36100 or PGA1_c08740 or PGA1_c21250 | -
L-glutamate:NAD+ oxidoreductase (deaminating) | H2O + NAD(+) + L-glutamate ⇌ H(+) + NADH(2-) + NH4(+) + 2-oxoglutarate | intracellular | 1.4.1.2, 1.4.1.3, 1.4.1.4 | PGA1_c08740 or PGA1_c12810 or PGA1_c21250 or PGA1_c36090 or PGA1_c36100 | -
L-Glutamate:NADP+ oxidoreductase (deaminating) | H2O + NADP(+) + L-glutamate ⇌ H(+) + NH4(+) + 2-oxoglutarate + NADPH | intracellular | 1.4.1.13, 1.4.1.2, 1.4.1.3, 1.4.1.4 | PGA1_c08740 or PGA1_c12810 or PGA1_c21250 or PGA1_c36090 or PGA1_c36100 | -
4-aminobutanoate:2-oxoglutarate aminotransferase | 4-oxobutanoate + L-glutamate ⇌ 4-aminobutanoate + 2-oxoglutarate | intracellular | 2.6.1.19 | PGA1_c09350 | -
4-aminobutyrate transaminase (pyruvate dependent) | 4-oxobutanoate + L-alanine zwitterion ⇌ 4-aminobutanoate + pyruvate | intracellular | 2.6.1.-, 2.6.1.96 | PGA1_c09350 | -
L-Alanine:glyoxylate aminotransferase | pyruvate + glycine ⇌ L-alanine zwitterion + glyoxylate | intracellular | 2.6.1.44 | PGA1_c23940 or PGA1_c30420 | -
L-Alanine:2-oxoglutarate aminotransferase | pyruvate + L-glutamate ⇌ 2-oxoglutarate + L-alanine zwitterion | intracellular | 2.6.1.2 | PGA1_c23940 or PGA1_c30420 or PGA1_c21250 | -
L-alanine:oxaloacetate aminotransferase | pyruvate + L-aspartate(1-) ⇌ L-alanine zwitterion + oxaloacetate | intracellular | 2.6.1.12 | PGA1_c23940 or PGA1_c30420 | -
L-Glutamate:ammonia ligase (ADP-forming) | H(+) + L-glutamine zwitterion + ADP + phosphate ⇌ NH4(+) + ATP + L-glutamate | intracellular | 6.3.1.2 | PGA1_c05550 or PGA1_c11520 or PGA1_c11540 or PGA1_c18720 or PGA1_c23340 or PGA1_c27180 or PGA1_c09550 | -
L-Glutamine amidohydrolase | H2O + L-glutamine zwitterion ⇌ NH4(+) + L-glutamate | intracellular | 1.4.1.13, 1.4.7.1, 3.5.1.2, 3.5.1.38, 4.3.3.6, 6.3.5.4, 6.3.5.5 | PGA1_c09550 or PGA1_c05550 or PGA1_c11520 or PGA1_c11540 or PGA1_c18720 or PGA1_c23340 or PGA1_c27180 | -
(S)-1-pyrroline-5-carboxylate:NAD+ oxidoreductase | 2 H2O + (S)-1-pyrroline-5-carboxylate + NAD(+) ⇌ H(+) + NADH(2-) + L-glutamate | intracellular | 1.5.1.-, 1.5.1.12 | PGA1_c11750 | -
(S)-1-pyrroline-5-carboxylate:NADP+ oxidoreductase | 2 H2O + (S)-1-pyrroline-5-carboxylate + NADP(+) ⇌ H(+) + NADPH + L-glutamate | intracellular | 1.5.1.12 | PGA1_c11750 | -
L-glutamine:D-fructose-6-phosphate isomerase (deaminating) | L-glutamine zwitterion + beta-D-fructofuranose 6-phosphate(2-) ⇌ 2-ammonio-2-deoxy-D-glucopyranose 6-phosphate(1-) + L-glutamate | intracellular | 2.6.1.16 | PGA1_c10230 or PGA1_c27890 | -
L-aspartate:L-glutamine amido-ligase (AMP-forming) | H2O + ATP + L-glutamine zwitterion + L-aspartate(1-) ⇌ H(+) + diphosphate(3-) + AMP + L-asparagine zwitterion + L-glutamate | intracellular | 6.3.5.4 | PGA1_c12810 or PGA1_c36090 or PGA1_c36100 | -
L-Citrulline:L-aspartate ligase (AMP-forming) | H(+) + diphosphate(3-) + AMP + (N(omega)-L-arginino)succinate(1-) ⇌ L-citrulline zwitterion + ATP + L-aspartate(1-) | intracellular | 6.3.4.5 | PGA1_c34920 | -
Succinate-semialdehyde:NADP+ oxidoreductase | 2 H(+) + succinate(2-) + NADPH ⇌ 4-oxobutanoate + H2O + NADP(+) | intracellular | 1.2.1.16, 1.2.1.79 | PGA1_262p00540 or PGA1_c23170 or PGA1_c29650 | -
2-(Nomega-L-arginino)succinate arginine-lyase (fumarate-forming) | L-argininium(1+) + fumarate(2-) ⇌ (N(omega)-L-arginino)succinate(1-) | intracellular | 4.3.2.1 | PGA1_c03450 | -

Genes: PGA1_c10810, PGA1_c18780, PGA1_c23820, PGA1_c06670, PGA1_c24560, PGA1_c03060, PGA1_c25500, PGA1_c33730, PGA1_c27800, PGA1_c21250, PGA1_c34920, PGA1_c03450, PGA1_c23940, PGA1_c30420, PGA1_262p00540, PGA1_c23170, PGA1_c29650, PGA1_c12810, PGA1_c36090, PGA1_c36100, PGA1_c08740, PGA1_c05550, PGA1_c11520, PGA1_c11540, PGA1_c18720, PGA1_c23340, PGA1_c27180, PGA1_c09550, PGA1_c11750, PGA1_c10230, PGA1_c27890, PGA1_c09350

Subsystem: Alanine, aspartate and glutamate metabolism